EMBL GEMs Thermorudis peleae KI4: Fatty acid activation
Organism: Thermorudis peleae KI4
3 reactions and 1 gene.
The model file names no subsystems; reactions are grouped by the subsystem or pathway that their identifiers have in BiGG, VMH, KEGG or MetaCyc, so a group may be only a fragment of its pathway.

1. Fatty acid  CoA ligase  hexadecanoate (FACOAL160), EC 6.2.1.3
   ATP + CoA + Hexadecanoate (n-C16:0) → AMP + Palmitoyl-CoA (n-C16:0CoA) + Diphosphate  (cytosol)
   Genes: WP_081886776.1

2. Fatty acid  CoA ligase  hexadecenoate (FACOAL161)
   ATP + CoA + Hexadecenoate (n-C16:1) → AMP + Hexadecenoyl-CoA (n-C16:1CoA) + Diphosphate  (cytosol)
   Genes: WP_081886776.1

3. Fatty acid  CoA ligase  octadecenoate (FACOAL181)
   ATP + CoA + Octadecenoate (n-C18:1) → AMP + Octadecenoyl-CoA (n-C18:1CoA) + Diphosphate  (cytosol)
   Genes: WP_081886776.1